Organism: Solanum lycopersicum
Source: MapMan bin assignment (PLAZA 5.0)

Genes assigned to this bin (2):
- LOC101267644 (2-methyl-6-phytyl-1,4-hydroquinone methyltransferase, chloroplastic)
- LOC101255662 (2-methyl-6-phytyl-1,4-hydroquinone methyltransferase, chloroplastic)

MapMan bin: Redox homeostasis > tocopherol biosynthesis > MPBQ-methyltransferase (VTE3)
Identifier: 10.6.4
Parent bin: Redox homeostasis > tocopherol biosynthesis
